# Teichoic acid biosynthesis - Yersinia pestis CO92 (biovar Orientalis)
KEGG pathway ype00552
Organism: Yersinia pestis CO92 (biovar Orientalis) (Prokaryotes > Bacteria > Enterobacteria > Yersinia)
Genes are placed on KEGG's reference pathway by orthology. The organism may not use every step.
Class: Metabolism > Glycan biosynthesis and metabolism

Teichoic acids (TAs) are a class of cell surface glycopolymers found in the cell wall of Gram-positive bacteria. They are anionic polymers consisting of glycerol phosphate (GroP) or ribitol phosphate (RboP) repeat units linked by phosphodiester bonds. There are two types of teichoic acids: wall teichoic acid (WTA), which is attached to peptidoglycan by a disaccharide linkage unit, and lipoteichoic acid (LTA), which is attached to the plasma membrane by the Glc-DAG anchor. The repat units of both WTA and LTA may further be modified by glycosyl residues and/or D-alanine esters, generating structural variations.

[Reactions]
- di-trans,poly-cis-Undecaprenyl diphosphate => di-trans,poly-cis-Undecaprenyl phosphate. di-trans,poly-cis-Undecaprenyl diphosphate + H2O <=> di-trans,poly-cis-Undecaprenyl phosphate + Orthophosphate (R05627, EC 3.6.1.27). Catalysed by undecaprenyl-diphosphatase: bacA (YPO0649); undecaprenyl-diphosphatase: YPO1324.
- UDP-N-acetyl-D-glucosamine + di-trans,poly-cis-Undecaprenyl phosphate => N-Acetyl-alpha-D-glucosaminyl-diphospho-ditrans,octacis-undecaprenol. UDP-N-acetyl-D-glucosamine + di-trans,poly-cis-Undecaprenyl phosphate <=> N-Acetyl-alpha-D-glucosaminyl-diphospho-ditrans,octacis-undecaprenol + UMP (R12859, EC 2.7.8.33). Catalysed by UDP-GlcNAc:undecaprenyl-phosphate/decaprenyl-phosphate GlcNAc-1-phosphate transferase: b3784 (YPO3866).

[Compounds on the reference map, across all species]
UDP-N-acetyl-alpha-D-glucosamine; Choline; D-Alanine; CDP-choline; Phosphatidylglycerol; CDP-glycerol; Choline phosphate; 1,2-Diacyl-sn-glycerol; CDP-ribitol; di-trans,poly-cis-Undecaprenyl diphosphate; UDP-2-acetamido-4-dehydro-2,6-dideoxyglucose; di-trans,poly-cis-Undecaprenyl phosphate; N-Acetyl-beta-D-mannosaminyl-(1->4)-N-acetyl-alpha-D-glucosaminyl-diphospho-ditrans,octacis-undecaprenol; UDP-D-glucose; UDP-D-galactose; UDP-N-acetyl-D-glucosamine; UDP-N-acetyl-D-galactosamine; UDP-N-acetyl-D-mannosamine; beta-GlcNAc-P-undecaprenol; N-Acetyl-alpha-D-glucosaminyl-diphospho-ditrans,octacis-undecaprenol; 4-O-[(2R)-1-Glycerophospho]-N-acetyl-beta-D-mannosaminyl-(1->4)-N-acetyl-alpha-D-glucosaminyl-diphospho-ditrans,octacis-undecaprenol; PolyGroP-WTA; alpha-Glycosylated WTA; Und-PP-GlcNAc-ManNAc-GroP-RboP; PolyRboP-WTA; beta-Glycosylated WTA; (Ala)1 (Glc)1 (GlcNAc)1 (Gro)1 (ManNAc)1 (Rib-ol)2 (*)1 (P)3 (PP-Und)1; (GlcNAc)1 (Gro)2 (ManNAc)1 (P)2 (PP-Und)1; (GlcNAc)1 (Gro)2 (ManNAc)1 (Rib-ol)1 (*)1 (P)3 (PP-Und)1; alpha-O-GlcNAcylated WTA; (Ala)1 (GlcNAc)2 (Gro)2 (ManNAc)1 (Rib-ol)1 (*)1 (P)3 (PP-Und)1; beta-O-GlcNAcylated WTA; (Ala)1 (GlcNAc)2 (Gro)2 (ManNAc)1 (Rib-ol)1 (*)1 (P)3 (PP-Und)1; (GlcNAc)2 (Gro)2 (ManNAc)1 (Rib-ol)1 (*)1 (P)3 (PP-Und)1; (Ala)1 (GlcNAc)2 (Gro)2 (ManNAc)1 (Rib-ol)1 (*)1 (P)3 (PP-Und)1; (Ala)1 (Glc)1 (GlcNAc)1 (Gro)2 (ManNAc)1 (*)1 (P)2 (PP-Und)1; beta-Glc-DAG; Glc2-DAG; GroP-Glc2DAG; Polyglycerolphosphate lipoteichoic acid; (DAG)1 (Glc)2 (GlcNAc)1 (Gro)2 (*)1 (P)2; (Ala)1 (DAG)1 (Glc)2 (GlcNAc)1 (Gro)2 (*)1 (P)2; alpha-Glc-DAG; GalGlc-DAG; GroP-Gal-Glc-DAG; Polyglycerolphosphate lipoteichoic acid; Und-P-Gal; (DAG)1 (Gal)2 (Glc)1 (Gro)2 (*)1 (P)2; (Ala)1 (DAG)1 (Gal)2 (Glc)1 (Gro)2 (*)1 (P)2; UDP-AATGal; (FucNAc4N)1 (PP-Und)1; (FucNAc4N)1 (Glc)1 (PP-Und)1; (FucNAc4N)1 (Glc)1 (Rib-ol)1 (P)1 (PP-Und)1; (FucNAc4N)1 (GalNAc)1 (Glc)1 (Rib-ol)1 (P)1 (PP-Und)1; (FucNAc4N)1 (GalNAc)2 (Glc)1 (Rib-ol)1 (P)1 (PP-Und)1; (Cho)1 (FucNAc4N)1 (GalNAc)2 (Glc)1 (Rib-ol)1 (P)2 (PP-Und)1; (Cho)2 (FucNAc4N)1 (GalNAc)2 (Glc)1 (Rib-ol)1 (P)3 (PP-Und)1; (Cho)4 (FucNAc4N)2 (GalNAc)4 (Glc)2 (Rib-ol)2 (*)1 (P)6 (PP-Und)1; (Cho)4 (DAG)1 (FucNAc4N)2 (GalNAc)4 (Glc)3 (Rib-ol)2 (*)1 (P)6

[Related pathways]
- Glycerolipid metabolism; Terpenoid backbone biosynthesis
